EMBL GEMs Rhizobium etli CFN 42: Reactions with no subsystem
Organism: Rhizobium etli CFN 42
17 reactions and 16 genes.

- H+ + NADH + Ammonium + Pyruvate => L-Alanine + H2O + NAD+ in the cytosol. L-alanine dehydrogenase (EC 1.4.1.1), encoded by WP_011425062.1.
- 0.000215957 10-Formyltetrahydrofolate + 0.497466 L-Alanine + 0.000215957 S-Adenosyl-L-methionine + 0.286451 L-Arginine + 0.233442 L-Asparagine + 0.233442 L-Aspartate + 52.4155 ATP + 0.00504062 Calcium + 0.00504062 Chloride + 0.000557809 CoA + 9.68419e-05 Co2+ + 0.129292 CTP + 0.000686609 Cu2+ + 0.0886878 L-Cysteine + 0.0253397 DATP + 0.0261638 DCTP + 0.0261638 DGTP + 0.0253397 DTTP + 0.000215957 FAD + 0.00650293 Fe2+ + 0.00756142 Fe3+ + 0.254849 L-Glutamine + 0.254849 L-Glutamate + 0.59329 Glycine + 0.208303 GTP + 47.0666 H2O + 0.0917461 L-Histidine + 0.281354 L-Isoleucine + 0.189029 Potassium + 0.436303 L-Leucine + 0.332324 L-Lysine + 0.148832 L-Methionine + 0.00840103 Magnesium + 0.000215957 5,10-Methylenetetrahydrofolate + 0.000669178 Mn2+ + 9.68419e-05 Menaquinol 8 + 0.00177318 NAD+ + 0.000432883 NADP+ + 0.179414 L-Phenylalanine + 0.214074 L-Proline + 0.000215957 Pyridoxal 5'-phosphate + 0.000215957 Riboflavin + 0.208977 L-Serine + 0.004201 Sulfate + 0.000215957 5,6,7,8-Tetrahydrofolate + 0.000215957 Thiamine diphosphate + 0.245675 L-Threonine + 0.0550478 L-Tryptophan + 0.133541 L-Tyrosine + 0.0968419 Undecaprenyl-diphospho-N-acetylmuramoyl-(N-acetylglucosamine)-L-ala-D-glu-meso-2,6-diaminopimeloyl-D-ala-D-ala + 0.139553 UTP + 0.409798 L-Valine + 0.000330231 Zinc => 52.2462 ADP + 52.2462 H+ + 52.242 Phosphate + 0.749462 Diphosphate in the cytosol. Biomass reaction, no gene assigned.
- NAD+ + 1-Propanol <=> H+ + NADH + Propanal in the cytosol. Alcohol dehydrogenase (propanol) (EC 1.1.1.202), encoded by WP_011426129.1 or WP_011428671.1.
- Arsenate + Reduced thioredoxin => Arsenite + H2O + Oxidized thioredoxin in the cytosol. Arsenate reductase (thioredoxin) (EC 1.20.4.4), encoded by WP_041678540.1.
- L-Homocysteine + L-Serine => H2O + L Cystathionine in the cytosol. Cystathionine b synthase, no gene assigned.
- H2O + L Cystathionine => 2-Oxobutanoate + L-Cysteine + Ammonium in the cytosol. Cystathionine g lyase, encoded by WP_011428766.1.
- 2 Reduced glutathione + S-Sulfo-L-cysteine <=> L-Cysteine + Oxidized glutathione + H+ + Sulfite in the cytosol. SCYSSL, no gene assigned.
- Reduced FMN + NADP+ => FMN + H+ + NADPH in the cytosol. NAD(P)H-flavin oxidoreductase (EC 1.5.1.39), encoded by WP_011427639.1.
- Glutaredoxin (oxidized) + 2 Reduced glutathione => Glutaredoxin (reduced) + Oxidized glutathione in the cytosol. Glutaredoxin reductase (EC 1.8.4.2), encoded by WP_011425564.1 or WP_042119047.1.
- Acetoacetyl-CoA + H+ + NADH <=> NAD+ + S 3 Hydroxybutyryl CoA in the cytosol. 3 hydroxyacyl CoA dehydrogenase  acetoacetyl CoA, encoded by WP_011426994.1.
- S 3 Hydroxybutyryl CoA <=> Crotonoyl-CoA + H2O in the cytosol. 3 hydroxyacyl CoA dehydratase  3 hydroxybutanoyl CoA, no gene assigned.
- (S)-2-Acetolactate + H+ + NADPH => (R)-2,3-Dihydroxy-3-methylbutanoate + NADP+ in the cytosol. Acetohydroxy acid isomeroreductase (EC 1.1.1.86), encoded by WP_004668557.1.
- 3-Oxohexanoyl-CoA + CoA => Acetyl-CoA + Butanoyl-CoA in the cytosol. 3-ketoacyl-CoA thiolase (EC 2.3.1.9), encoded by WP_011427695.1.
- 3-Phospho-D-glyceroyl phosphate + ADP <=> 3-Phospho-D-glycerate + ATP in the cytosol. Phosphoglycerate kinase, encoded by WP_011426722.1.
- 3-Phospho-D-glycerate <=> D-Glycerate 2-phosphate in the cytosol. Phosphoglycerate mutase (EC 5.4.2.12), encoded by WP_011424284.1 or WP_011425612.1.
- L-Glutamate + N-Succinyl-2-L-amino-6-oxoheptanedioate => 2-Oxoglutarate + N-Succinyl-LL-2,6-diaminoheptanedioate in the cytosol. Succinyldiaminopimelate transaminase (EC 2.6.1.17), encoded by WP_011423889.1.
- D-Fructose => D-Glucose in the cytosol. Xylose isomerase (EC 5.3.1.5), encoded by WP_011426861.1.